A KEGG organism pathway
Organism: Halobacillus litoralis (Prokaryotes > Bacteria > Bacilli > Halobacillus)
Genes are placed on KEGG's reference pathway by orthology. The organism may not use every step.

[Reactions]
* L-Aspartate => 4-Phospho-L-aspartate. ATP + L-Aspartate <=> ADP + 4-Phospho-L-aspartate (R00480, EC 2.7.2.4). Catalysed by aspartate kinase: HLI_01405, HLI_19525, HLI_20530.
* Sulfate => Adenylyl sulfate. ATP + Sulfate <=> Diphosphate + Adenylyl sulfate (R00529, EC 2.7.7.4). Catalysed by sulfate adenylyltransferase: sat (HLI_01930).
* Pyruvate + L-Aspartate 4-semialdehyde => (2S,4S)-4-Hydroxy-2,3,4,5-tetrahydrodipicolinate. L-Aspartate 4-semialdehyde + Pyruvate <=> (2S,4S)-4-Hydroxy-2,3,4,5-tetrahydrodipicolinate + H2O (R10147, EC 4.3.3.7). Catalysed by 4-hydroxy-tetrahydrodipicolinate synthase: HLI_01400, HLI_04130, HLI_12830, HLI_19780.
* (2S,4S)-4-Hydroxy-2,3,4,5-tetrahydrodipicolinate => 2,3,4,5-Tetrahydrodipicolinate. 2,3,4,5-Tetrahydrodipicolinate + NAD+ + H2O <=> (2S,4S)-4-Hydroxy-2,3,4,5-tetrahydrodipicolinate + NADH + H+ (R04198, EC 1.17.1.8). Catalysed by 4-hydroxy-tetrahydrodipicolinate reductase: HLI_00580.
* (2S,4S)-4-Hydroxy-2,3,4,5-tetrahydrodipicolinate => 2,3,4,5-Tetrahydrodipicolinate. 2,3,4,5-Tetrahydrodipicolinate + NADP+ + H2O <=> (2S,4S)-4-Hydroxy-2,3,4,5-tetrahydrodipicolinate + NADPH + H+ (R04199, EC 1.17.1.8). Catalysed by 4-hydroxy-tetrahydrodipicolinate reductase: HLI_00580.

[Other genes on the map]
* asd (HLI_01410): aspartate-semialdehyde dehydrogenase [K00133; EC 1.2.1.11]

Name of this pathway: Monobactam biosynthesis - Halobacillus litoralis
KEGG pathway hli00261
Class: Metabolism > Biosynthesis of other secondary metabolites
